SLC17A7: predicted functional interactions
Reactome functional interaction network. Organism: Homo sapiens.

SLC17A7 has a predicted functional interaction (classifier score) with SLC17A6 (0.91).